Cyanoamino acid metabolism - Escherichia albertii
KEGG pathway eal00460
Organism: Escherichia albertii (Prokaryotes > Bacteria > Enterobacteria > Escherichia)
The steps and any description are KEGG's general ones. This genome's genes are matched to them by orthology.
Only part of this genome's gene assignments is listed here.
Class: Metabolism > Metabolism of other amino acids

[Reactions]
- L-Aspartate => L-Asparagine. ATP + L-Aspartate + Ammonia <=> AMP + Diphosphate + L-Asparagine (R00483, EC 6.3.1.1). Catalysed by aspartate--ammonia ligase: asnA (EAKF1_ch2189c).
- L-Asparagine => L-Aspartate. L-Asparagine + H2O <=> L-Aspartate + Ammonia (R00485, EC 3.5.1.1). Catalysed by L-asparaginase: ansB (EAKF1_ch3034), ansA (EAKF1_ch4278c); L-asparaginase / beta-aspartyl-peptidase: EAKF1_ch0645c.
- 3-Cyano-L-alanine => gamma-Glutamyl-beta-cyanoalanine. 3-Cyano-L-alanine + L-Glutamate <=> gamma-Glutamyl-beta-cyanoalanine + H2O (R03970, EC 2.3.2.2). Catalysed by gamma-glutamyltranspeptidase / glutathione hydrolase: ggt (EAKF1_ch2518).
- 3-Aminopropiononitrile => gamma-Glutamyl-beta-aminopropiononitrile. 3-Aminopropiononitrile + L-Glutamate <=> gamma-Glutamyl-beta-aminopropiononitrile + H2O (R03971, EC 2.3.2.2). Catalysed by gamma-glutamyltranspeptidase / glutathione hydrolase: ggt.
- Dhurrin => (S)-4-Hydroxymandelonitrile. Dhurrin + H2O <=> (S)-4-Hydroxymandelonitrile + beta-D-Glucose (R10035, EC 3.2.1.21). Catalysed by beta-glucosidase: bglX (EAKF1_ch3868).
- Glycine <=> L-Serine. 5,10-Methylenetetrahydrofolate + Glycine + H2O <=> Tetrahydrofolate + L-Serine (R00945, EC 2.1.2.1). Catalysed by glycine hydroxymethyltransferase: glyA (EAKF1_ch3453).
- Prunasin => Mandelonitrile. Prunasin + H2O <=> Mandelonitrile + D-Glucose (R02558, EC 3.2.1.21). Catalysed by beta-glucosidase: bglX.
- Amygdalin => Prunasin. Prunasin + D-Glucose <=> Amygdalin + H2O (R02985, EC 3.2.1.21). Catalysed by beta-glucosidase: bglX.
- Lotaustralin => (2R)-2-Hydroxy-2-methylbutanenitrile. Lotaustralin + H2O <=> (2R)-2-Hydroxy-2-methylbutanenitrile + beta-D-Glucose (R10039, EC 3.2.1.21). Catalysed by beta-glucosidase: bglX.
- Linamarin => Acetone cyanohydrin. Linamarin + H2O <=> Acetone cyanohydrin + beta-D-Glucose (R10040, EC 3.2.1.21). Catalysed by beta-glucosidase: bglX.
